Heme biosynthesis in Peptoclostridium acidaminophilum DSM 3953

Genome GCF_000597865.1 (Clostridia); 10 of 14 orthologous groups present.

- GlnS, Glutamyl-tRNA synthetase (COG0008; EC 6.1.1.17): EAL2_RS00630 (WP_025434513.1, 491 aa)
- HemA, Glutamyl-tRNA reductase (COG0373; EC 1.2.1.70): EAL2_RS11460 (WP_025436528.1, 420 aa)
- HemL, Glutamate-1-semialdehyde aminotransferase (COG0001; EC 5.4.3.8): EAL2_RS11485 (WP_025436533.1, 437 aa)
- HemB, Delta-aminolevulinic acid dehydratase (porphobilinogen synthase) (COG0113; EC 4.2.1.24): EAL2_RS11480 (WP_025436532.1, 324 aa)
- HemC, Porphobilinogen deaminase (COG0181; EC 2.5.1.61): EAL2_RS11470 (WP_041693207.1, 304 aa)
- HemD, Uroporphyrinogen-III synthase (COG1587; EC 4.2.1.75): EAL2_RS11475 (WP_025436531.1, 501 aa)
- HemE, Uroporphyrinogen-III decarboxylase (COG0407; EC 4.1.1.37): EAL2_RS12850 (WP_025436763.1, 333 aa)
- HemN, Coproporphyrinogen III oxidase, SAM-dependent (COG0635; EC 1.3.98.3): EAL2_RS04890 (WP_025435290.1, 498 aa), EAL2_RS07200 (WP_038601929.1, 388 aa)
- FldA, Protoporphyrinogen IX dehydrogenase (menaquionone) (COG0716; EC 1.3.5.3): EAL2_RS09560 (WP_025436167.1, 277 aa)
- CysG2, Siroheme synthase (precorrin-2 oxidase/ferrochelatase domain) (COG1648; EC 1.3.1.76): EAL2_RS11465 (WP_051489233.1, 199 aa)
Not found in this genome: HemF (COG0408), HemY (COG1232), HemJ (COG1981), HemH (COG0276)
